Organism: Sphingomonas gilva. Proteins placed by automatic annotation (unreviewed entries).

Sub-pathway: GMP from XMP (L-Gln route)
Step 1 of 1: GMP synthase (glutamine-hydrolyzing) (EC 6.3.5.2). Genes: guaA (D1610_06335, A0A396RRZ6)
  XMP + L-glutamine + ATP + H2O = GMP + L-glutamate + AMP + diphosphate + 2 H(+) [RHEA:11680]

Pathway: GMP biosynthesis (purine metabolism) in Sphingomonas gilva.
